Arginine and proline metabolism in Fusarium fujikuroi
Subsystem of Fusarium_fujikuroi_gca_900096505.version_1-O--86.3471133838301 (zoey-rw/soil_microbe_GEMs), a genome-scale metabolic model of Fusarium fujikuroi. It holds 4 reactions and 1 gene.
The model file names no subsystems; reactions are grouped by the subsystem or pathway that their identifiers have in BiGG, VMH, KEGG or MetaCyc, so a group may be only a fragment of its pathway.

1. acetyl-CoA:L-glutamate N-acetyltransferase (2.3.1.1)
   acetyl-CoA(4-) + L-glutamate -> N-acetyl-L-glutamate(2-) + coenzyme A(4-) + H+  (mitochondrion)
   Genes: SCV37711

2. acetyl-CoA:putrescine N-acetyltransferase (2.3.1.57)
   acetyl-CoA(4-) + putrescine <-> N-acetylputrescinium(1+) + coenzyme A(4-) + H+  (cytosol)

3. N-Acetylputrescine acetylhydrolase (3.5.1.62)
   N-acetylputrescinium(1+) + H2O <-> acetate + putrescine  (cytosol)

4. putrescine:pyruvate aminotransferase (2.6.1.113)
   putrescine + pyruvate <-> 4-ammoniobutanal + L-alanine zwitterion  (cytosol)